Pathway: Citrate cycle (TCA cycle) - Snodgrassella communis
KEGG pathway scom00020
Organism: Snodgrassella communis (Prokaryotes > Bacteria > Betaproteobacteria > Snodgrassella)
Projected from a reference pathway through KEGG orthologs, so not all of it need apply to this organism.
Only part of this genome's gene assignments is listed here.
Class: Metabolism > Carbohydrate metabolism

The citrate cycle (TCA cycle, Krebs cycle) is an important aerobic pathway for the final steps of the oxidation of carbohydrates and fatty acids. The cycle starts with acetyl-CoA, the activated form of acetate, derived from glycolysis and pyruvate oxidation for carbohydrates and from beta oxidation of fatty acids. The two-carbon acetyl group in acetyl-CoA is transferred to the four-carbon compound of oxaloacetate to form the six-carbon compound of citrate. In a series of reactions two carbons in citrate are oxidized to CO2 and the reaction pathway supplies NADH for use in the oxidative phosphorylation and other metabolic processes. The pathway also supplies important precursor metabolites including 2-oxoglutarate. At the end of the cycle the remaining four-carbon part is transformed back to oxaloacetate. According to the genome sequence data, many organisms seem to lack genes for the full cycle, but contain genes for specific segments.

Citrate cycle (TCA cycle, Krebs cycle) (module M00009, complete in this genome):
1. Acetyl-CoA + Oxaloacetate <=> Citrate. Citrate + CoA <=> Acetyl-CoA + H2O + Oxaloacetate (R00351, EC 2.3.3.1). Catalysed by citrate synthase: gltA (PYG29_07390).
2. Citrate <=> Isocitrate. Citrate <=> cis-Aconitate + H2O (R01325, EC 4.2.1.3). Catalysed by aconitate hydratase 2 / 2-methylisocitrate dehydratase: acnB (PYG29_07305). Then: Isocitrate <=> cis-Aconitate + H2O (R01900, EC 4.2.1.3). Catalysed by aconitate hydratase 2 / 2-methylisocitrate dehydratase: acnB. Alternatively: Citrate <=> Isocitrate (R01324, EC 4.2.1.3). Catalysed by aconitate hydratase 2 / 2-methylisocitrate dehydratase: acnB.
3. Isocitrate => 2-Oxoglutarate. Isocitrate + NADP+ <=> Oxalosuccinate + NADPH + H+ (R01899, EC 1.1.1.42). Catalysed by isocitrate dehydrogenase: icd (PYG29_06130). Then: Oxalosuccinate <=> 2-Oxoglutarate + CO2 (R00268, EC 1.1.1.42). Catalysed by isocitrate dehydrogenase: icd. Alternatively: Isocitrate + NADP+ <=> 2-Oxoglutarate + CO2 + NADPH + H+ (R00267, EC 1.1.1.42). Catalysed by isocitrate dehydrogenase: icd.
4. 2-Oxoglutarate + Enzyme N6-(lipoyl)lysine => [Dihydrolipoyllysine-residue succinyltransferase] S-succinyldihydrolipoyllysine. 2-Oxoglutarate + Thiamin diphosphate <=> 3-Carboxy-1-hydroxypropyl-ThPP + CO2 (R00621, EC 1.2.4.2). Catalysed by 2-oxoglutarate dehydrogenase E1 component: PYG29_07385. Then: 3-Carboxy-1-hydroxypropyl-ThPP + Enzyme N6-(lipoyl)lysine <=> [Dihydrolipoyllysine-residue succinyltransferase] S-succinyldihydrolipoyllysine + Thiamin diphosphate (R03316, EC 1.2.4.2). Catalysed by 2-oxoglutarate dehydrogenase E1 component: PYG29_07385. Alternatively: 2-Oxoglutarate + Enzyme N6-(lipoyl)lysine <=> [Dihydrolipoyllysine-residue succinyltransferase] S-succinyldihydrolipoyllysine + CO2 (R01700, EC 1.2.4.2). Catalysed by 2-oxoglutarate dehydrogenase E1 component: PYG29_07385.
5. [Dihydrolipoyllysine-residue succinyltransferase] S-succinyldihydrolipoyllysine <=> Succinyl-CoA + Enzyme N6-(dihydrolipoyl)lysine. Succinyl-CoA + Enzyme N6-(dihydrolipoyl)lysine <=> CoA + [Dihydrolipoyllysine-residue succinyltransferase] S-succinyldihydrolipoyllysine (R02570, EC 2.3.1.61). Catalysed by 2-oxoglutarate dehydrogenase E2 component (dihydrolipoamide succinyltransferase): odhB (PYG29_07380).
6. Enzyme N6-(dihydrolipoyl)lysine <=> Enzyme N6-(lipoyl)lysine. Enzyme N6-(dihydrolipoyl)lysine + NAD+ <=> Enzyme N6-(lipoyl)lysine + NADH + H+ (R07618, EC 1.8.1.4). Catalysed by dihydrolipoyl dehydrogenase: lpdA (PYG29_04970), lpdA (PYG29_07375).
7. Succinyl-CoA <=> Succinate. Succinyl-CoA + Acetate <=> Acetyl-CoA + Succinate (R10343, EC 2.8.3.18). Catalysed by succinyl-CoA:acetate CoA-transferase: PYG29_09325.
8. Succinate <=> Fumarate. Quinone + Succinate <=> Hydroquinone + Fumarate (R02164, EC 1.3.5.1). Catalysed by succinate dehydrogenase flavoprotein subunit: sdhA (PYG29_07405); succinate dehydrogenase iron-sulfur subunit: PYG29_07400; succinate dehydrogenase cytochrome b subunit: sdhC (PYG29_07415); succinate dehydrogenase membrane anchor subunit: sdhD (PYG29_07410).
9. Fumarate <=> (S)-Malate. (S)-Malate <=> Fumarate + H2O (R01082, EC 4.2.1.2). Catalysed by fumarate hydratase, class II: fumC (PYG29_05455).
10. (S)-Malate => Oxaloacetate. (S)-Malate + NAD+ <=> Oxaloacetate + NADH + H+ (R00342, EC 1.1.1.37). Catalysed by malate dehydrogenase: PYG29_07425. Alternatively: (S)-Malate + Quinone <=> Oxaloacetate + Hydroquinone (R00361, EC 1.1.5.4). Catalysed by malate dehydrogenase (quinone): mqo (PYG29_03150).

Pyruvate oxidation, pyruvate => acetyl-CoA (module M00307, complete in this genome):
1. Pyruvate + Thiamin diphosphate => 2-(alpha-Hydroxyethyl)thiamine diphosphate. Pyruvate + Thiamin diphosphate <=> 2-(alpha-Hydroxyethyl)thiamine diphosphate + CO2 (R00014, EC 1.2.4.1). Catalysed by pyruvate dehydrogenase E1 component: aceE (PYG29_04960).
2. 2-(alpha-Hydroxyethyl)thiamine diphosphate + Enzyme N6-(lipoyl)lysine <=> [Dihydrolipoyllysine-residue acetyltransferase] S-acetyldihydrolipoyllysine + Thiamin diphosphate (R03270, EC 1.2.4.1). Catalysed by pyruvate dehydrogenase E1 component: aceE.
3. [Dihydrolipoyllysine-residue acetyltransferase] S-acetyldihydrolipoyllysine <=> Acetyl-CoA + Enzyme N6-(dihydrolipoyl)lysine. Acetyl-CoA + Enzyme N6-(dihydrolipoyl)lysine <=> CoA + [Dihydrolipoyllysine-residue acetyltransferase] S-acetyldihydrolipoyllysine (R02569, EC 2.3.1.12). Catalysed by pyruvate dehydrogenase E2 component (dihydrolipoyllysine-residue acetyltransferase): aceF (PYG29_04965).
* Alternative to steps 1-3: Pyruvate => Acetyl-CoA. Pyruvate + CoA + NAD+ <=> Acetyl-CoA + CO2 + NADH + H+ (R00209, EC 1.2.1.104). Catalysed by pyruvate dehydrogenase E1 component: aceE; dihydrolipoyl dehydrogenase: lpdA; pyruvate dehydrogenase E2 component (dihydrolipoyllysine-residue acetyltransferase): aceF.
4. Enzyme N6-(dihydrolipoyl)lysine <=> Enzyme N6-(lipoyl)lysine. Reaction R07618 (lpdA), as in step 6 of module M00009.

Modules complete in this genome:
* Citrate cycle, first carbon oxidation, oxaloacetate => 2-oxoglutarate (M00010)
* Citrate cycle, second carbon oxidation, 2-oxoglutarate => oxaloacetate (M00011)
* Citrate cycle (TCA cycle, Krebs cycle) (M00009)
* Pyruvate oxidation, pyruvate => acetyl-CoA (M00307)
